TRNA-queuosine biosynthesis in Teichococcus aestuarii

Class: tRNA modification. Proteins placed by automatic annotation (unreviewed entries).

Member: preQ1 synthase (EC 1.7.1.13). Genes: queF (CR165_00410, A0A2U1V966)
  7-aminomethyl-7-carbaguanine + 2 NADP(+) = 7-cyano-7-carbaguanine + 2 NADPH + 3 H(+) [RHEA:13409]
Member: tRNA-guanosine(34) preQ1 transglycosylase (EC 2.4.2.29). Genes: tgt (CR165_00415, A0A2U1V918)
  7-aminomethyl-7-carbaguanine + guanosine(34) in tRNA = 7-aminomethyl-7-carbaguanosine(34) in tRNA + guanine [RHEA:24104]
Member: S-adenosylmethionine:tRNA ribosyltransferase-isomerase (EC 2.4.99.17). Genes: queA (CR165_00420, A0A2U1V934)
  7-aminomethyl-7-carbaguanosine(34) in tRNA + S-adenosyl-L-methionine = epoxyqueuosine(34) in tRNA + adenine + L-methionine + 2 H(+) [RHEA:32155]
Member: epoxyqueuosine reductase (EC 1.17.99.6). Genes: queG (CR165_00405, A0A2U1VAC7)
  epoxyqueuosine(34) in tRNA + AH2 = queuosine(34) in tRNA + A + H2O [RHEA:32159]
